L-lysine degradation via saccharopine pathway in Novispirillum itersonii

Class: Amino-acid degradation. Proteins placed by automatic annotation (unreviewed entries).

Sub-pathway: glutaryl-CoA from L-lysine
Step 6 of 6: dihydrolipoyllysine-residue succinyltransferase (EC 2.3.1.61). Genes: FHS48_001224 (A0A7W9ZE37)
  N(6)-[(R)-dihydrolipoyl]-L-lysyl-[protein] + succinyl-CoA = N(6)-[(R)-S(8)-succinyldihydrolipoyl]-L-lysyl-[protein] + CoA [RHEA:15213]
